Glutathione metabolism in Salmonella enterica subsp enterica serovar Agona str 01 O 05
Subsystem of AGORA2 Salmonella enterica subsp enterica serovar Agona str 01 O 05, a genome-scale metabolic model of Salmonella enterica subsp enterica serovar Agona str 01 O 05, version 2.01. It holds 13 reactions and 24 genes.

1. Alanyl Aminopeptidase (Cys-Gly), EC 3.4.11.1, 3.4.11.2, 3.4.11.23, 3.4.13.-, 3.4.13.18
   L-cysteinylglycine + H2O -> L-cysteine + Glycine  (cytosol)
   Genes: (WP_001018214.1 or SA01_RS26835) or SA01_RS25745 or SA01_RS19000 or SA01_RS25050 or SA01_RS22750 or (SA01_RS11810 or WP_000133541.1) or (SA01_RS22750 or SA01_RS23055)

2. Gamma-Glutamylcysteine Synthetase, EC 6.3.2.2
   ATP + L-cysteine + L-glutamate -> ADP + gamma-L-Glutamyl-L-cysteine + H+ + phosphate  (cytosol)
   Genes: WP_001196911.1 or WP_000611821.1 or SA01_RS09765

3. Glutathione Synthetase, EC 6.3.2.3
   ATP + gamma-L-Glutamyl-L-cysteine + Glycine -> ADP + Reduced glutathione + H+ + phosphate  (cytosol)
   Genes: WP_000593248.1 or SA01_RS08375

4. Glutathione: 15-HPETE oxidoreductase
   15(S)-HPETE(1-) + 2 Reduced glutathione <-> Oxidized glutathione + H2O + (15S)-15-Hydroxy-5,8,11-cis-13-trans-eicosatetraenoate  (cytosol)
   Genes: SA01_RS09035 or WP_001181566.1

5. glutathione disulfide reductase, EC 1.8.1.7
   2 Reduced glutathione + NADP+ <-> Oxidized glutathione + H+ + NADPH  (cytosol)
   Genes: SA01_RS10600

6. Glutathione Peroxidase, EC 1.11.1.9
   2 Reduced glutathione + Hydrogen peroxide -> Oxidized glutathione + 2 H2O  (cytosol)
   Genes: (SA01_RS09035 or WP_001181566.1) or (SA01_RS09035 or WP_001181566.1)

7. Glutathione:poly(4-glutamyl-cysteinyl)glycine 4-glutamylcysteinyltransferase
   (gamma-Glutamylcysteine)n-glycine + Reduced glutathione <-> [Glu(-Cys)]n+1-Gly + Glycine  (cytosol)
   Genes: WP_000805111.1

8. (5-L-Glutamyl)-L-Amino-Acid 5-Glutamyltransferase (Cyclizing), EC 2.3.2.4
   gamma-L-Glutamyl-L-cysteine -> 5-oxoprolinate + L-cysteine  (cytosol)
   Genes: WP_001219167.1

9. 5-Oxoproline Amidohydrolase (ATP-Hydrolysing) (Ir), EC 3.5.2.9
   5-oxoprolinate + ATP + 2 H2O -> ADP + L-glutamate + H+ + phosphate  (cytosol)
   Genes: SA01_RS08295 or WP_000105550.1

10. (5-Glutamyl)-peptide:amino-acid 5-glutamyltransferase, EC 2.3.2.2
   L-3-Cyanoalanine + L-glutamate + H+ <-> gamma-Glutamyl-beta-cyanoalanine + H2O  (cytosol)
   Genes: SA01_RS10385

11. (5-Glutamyl)-peptide:amino-acid 5-glutamyltransferase, EC 2.3.2.2
   L-3-Cyanoalanine + L-glutamate + 2 H+ -> gamma-Glutamyl-3-aminopropiononitrile + CO2 + H2O  (cytosol)
   Genes: SA01_RS10385

12. Gamma-glutamyltransferase, EC 2.3.2.2
   L-cysteinylglycine + L-glutamate -> Reduced glutathione + H2O  (cytosol)
   Genes: SA01_RS10385

13. trypanothione:hydroperoxide oxidoreductase
   N1,N8-Bis(glutathionyl)spermidine + Hydroperoxide <-> H2O + ROH + Trypanothione disulfide  (cytosol)
   Genes: WP_001068686.1 or WP_000152297.1